AGORA2 Klebsiella pneumoniae CHS153: Terpenoid backbone biosynthesis
Organism: Klebsiella pneumoniae CHS153
15 reactions and 9 genes.
Reactions are grouped by the subsystem they have in other AGORA2 strains.

reaction | equation | compartment | EC | gene rule | PMID
DXPS: 1-deoxy-D-xylulose 5-phosphate synthase | Glyceraldehyde 3-phosphate + H+ + Pyruvate -> CO2 + 1-deoxy-D-xylulose 5-phosphate | cytoplasm | 4.1.3.37 | Klebsiella_pneumoniae_CHS153__.RAST.CDS.1648 | -
DXPRIr: 1-deoxy-D-xylulose reductoisomerase, reversible | 1-deoxy-D-xylulose 5-phosphate + H+ + NADPH <-> 2-C-methyl-D-erythritol 4-phosphate + NADP+ | cytoplasm | 1.1.1.267 | Klebsiella_pneumoniae_CHS153__.RAST.CDS.2117 | -
MEPCT: 2-C-methyl-D-erythritol 4-phosphate cytidylyltransferase | 2-C-methyl-D-erythritol 4-phosphate + CTP + H+ -> 4-(cytidine 5-diphospho)-2-C-methyl-D-erythritol + Diphosphate | cytoplasm | 2.7.7.60 | Klebsiella_pneumoniae_CHS153__.RAST.CDS.4290 | -
CDPMEK: 4-(cytidine 5-diphospho)-2-C-methyl-D-erythritol kinase | 4-(cytidine 5-diphospho)-2-C-methyl-D-erythritol + ATP -> 2-phospho-4-(cytidine 5-diphospho)-2-C-methyl-D-erythritol + ADP + H+ | cytoplasm | 2.7.1.148 | Klebsiella_pneumoniae_CHS153__.RAST.CDS.3181 | -
MECDPS: 2-C-methyl-D-erythritol 2,4-cyclodiphosphate synthase | 2-phospho-4-(cytidine 5-diphospho)-2-C-methyl-D-erythritol -> 2-C-methyl-D-erythritol 2,4-cyclodiphosphate + CMP | cytoplasm | 4.6.1.12 | Klebsiella_pneumoniae_CHS153__.RAST.CDS.4289 | -
MECDPDH2: 2C-methyl-D-erythritol 2,4 cyclodiphosphate dehydratase | 2-C-methyl-D-erythritol 2,4-cyclodiphosphate + NADH -> 1-hydroxy-2-methyl-2-(E)-butenyl 4-diphosphate + H2O + NAD+ | cytoplasm | 1.17.7.1 | Klebsiella_pneumoniae_CHS153__.RAST.CDS.4002 | -
DMPPS: 1-hydroxy-2-methyl-2-(E)-butenyl 4-diphosphate reductase (dmpp) | 1-hydroxy-2-methyl-2-(E)-butenyl 4-diphosphate + H+ + NADH -> Dimethylallyl diphosphate + H2O + NAD+ | cytoplasm | 1.17.1.2 | Klebsiella_pneumoniae_CHS153__.RAST.CDS.1939 | -
DMPPS2r: 4-hydroxy-3-methylbut-2-enyl diphosphate reductase (NADP), reversible | 1-hydroxy-2-methyl-2-(E)-butenyl 4-diphosphate + H+ + NADPH <-> Dimethylallyl diphosphate + H2O + NADP+ | cytoplasm | 1.17.1.2 | Klebsiella_pneumoniae_CHS153__.RAST.CDS.1939 | -
IPDPS: 1-hydroxy-2-methyl-2-(E)-butenyl 4-diphosphate reductase (ipdp) | 1-hydroxy-2-methyl-2-(E)-butenyl 4-diphosphate + H+ + NADH -> H2O + Isopentenyl diphosphate + NAD+ | cytoplasm | 1.17.1.2 | Klebsiella_pneumoniae_CHS153__.RAST.CDS.1939 | -
GGTT: geranylgeranyltranstransferase | 2-trans,6-trans,10-trans-geranylgeranyl diphosphate(3-) + Isopentenyl diphosphate -> all-trans-Pentaprenyl diphosphate + Diphosphate | cytoplasm | 2.5.1.81 | Klebsiella_pneumoniae_CHS153__.RAST.CDS.4841 | -
PPTT: trans-pentaprenyltranstransferase | Isopentenyl diphosphate + all-trans-Pentaprenyl diphosphate -> all-trans-Hexaprenyl diphosphate + Diphosphate | cytoplasm | 2.5.1.90 | Klebsiella_pneumoniae_CHS153__.RAST.CDS.4841 | -
HEXTT: trans-hexaprenyltranstransferase | all-trans-Hexaprenyl diphosphate + Isopentenyl diphosphate -> all-trans-Heptaprenyl diphosphate + Diphosphate | cytoplasm | 2.5.1.30 | Klebsiella_pneumoniae_CHS153__.RAST.CDS.4841 | -
HETT: all-trans-Heptaprenyltransferase | all-trans-Heptaprenyl diphosphate + Isopentenyl diphosphate -> all-trans-Octaprenyl diphosphate + Diphosphate | cytoplasm | 2.5.1.90 | Klebsiella_pneumoniae_CHS153__.RAST.CDS.4841 | -
IPDPS2: isopentenyl-diphosphateNAD(P)+ oxidoreductase | 1-hydroxy-2-methyl-2-(E)-butenyl 4-diphosphate + H+ + NADPH -> H2O + Isopentenyl diphosphate + NADP+ | cytoplasm | 1.17.1.2 | Klebsiella_pneumoniae_CHS153__.RAST.CDS.1939 | -
SDPNPT: solanesyl-diphosphate:4-hydroxybenzoate nonaprenyltransferase | 4-hydroxybenzoate + all-trans-Nonaprenyl diphosphate; solanesyl diphosphate <-> Nonaprenyl-4-hydroxybenzoate + Diphosphate | cytoplasm | - | Klebsiella_pneumoniae_CHS153__.RAST.CDS.2393 | -

Genes: Klebsiella_pneumoniae_CHS153__.RAST.CDS.3181, Klebsiella_pneumoniae_CHS153__.RAST.CDS.1939, Klebsiella_pneumoniae_CHS153__.RAST.CDS.2117, Klebsiella_pneumoniae_CHS153__.RAST.CDS.1648, Klebsiella_pneumoniae_CHS153__.RAST.CDS.4841, Klebsiella_pneumoniae_CHS153__.RAST.CDS.4002, Klebsiella_pneumoniae_CHS153__.RAST.CDS.4289, Klebsiella_pneumoniae_CHS153__.RAST.CDS.4290, Klebsiella_pneumoniae_CHS153__.RAST.CDS.2393